Organism: Populus trichocarpa
Source: MapMan bin assignment (PLAZA 5.0)

Genes assigned to this bin (1):
- LOC7475427 (uncharacterized LOC7475427)

MapMan bin: Vesicle trafficking > post-Golgi trafficking > target membrane fusion > membrane fusion complexes > Qb-type SNARE components > Sec20-group component
Identifier: 22.3.5.1.2.5
Parent bin: Vesicle trafficking > post-Golgi trafficking > target membrane fusion > membrane fusion complexes > Qb-type SNARE components
